One subsystem of AGORA2 Pantoea agglomerans 3, a genome-scale metabolic model of Pantoea agglomerans 3, version 2.01: 13 reactions and 12 genes.
Reactions are grouped by the subsystem they have in other AGORA2 strains.

1. 3,4-Dihydroxy-2-butanone-4-phosphate synthase, EC 4.1.99.12
   D-ribulose 5-phosphate(2-) → 3,4-dihydroxy-2-butanone 4-phosphate + Formate + H+  (cytoplasm)
   Genes: Pantoea_agglomerans_3__.RAST.CDS.1013 and Pantoea_agglomerans_3__.RAST.CDS.3620

2. riboflavin synthase, EC 2.5.1.9
   4-(1-D-Ribitylamino)-5-aminouracil + 3,4-dihydroxy-2-butanone 4-phosphate → 6,7-Dimethyl-8-(1-D-ribityl)lumazine + 2 H2O + phosphate  (cytoplasm)
   Genes: Pantoea_agglomerans_3__.RAST.CDS.2184 or Pantoea_agglomerans_3__.RAST.CDS.3912

3. riboflavin synthase, EC 2.5.1.9
   2 6,7-Dimethyl-8-(1-D-ribityl)lumazine → 4-(1-D-Ribitylamino)-5-aminouracil + Riboflavin  (cytoplasm)
   Genes: Pantoea_agglomerans_3__.RAST.CDS.1361

4. Riboflavin Kinase, EC 2.7.1.26
   ATP + Riboflavin → ADP + FMN + H+  (cytoplasm)
   Genes: Pantoea_agglomerans_3__.RAST.CDS.2458 and Pantoea_agglomerans_3__.RAST.CDS.2458

5. FMN Adenylyltransferase, EC 2.7.7.2
   ATP + FMN + H+ → FAD + Diphosphate  (cytoplasm)
   Genes: Pantoea_agglomerans_3__.RAST.CDS.2458 and Pantoea_agglomerans_3__.RAST.CDS.2458

6. FMN reductase, EC 1.5.1.29
   FMN + H+ + NADH → Reduced FMN + NAD+  (cytoplasm)
   Genes: Pantoea_agglomerans_3__.RAST.CDS.1764

7. Ferroxidase, EC 1.16.3.1
   4 Fe2+ + 4 H+ + O2 → 4 Fe3+ + 2 H2O  (cytoplasm)
   Genes: Pantoea_agglomerans_3__.RAST.CDS.1863

8. GTP cyclohydrolase II, EC 3.5.4.25
   GTP + 3 H2O → 2,5-Diamino-6-hydroxy-4-(5-phosphoribosylamino)-pyrimidine + Formate + 2 H+ + Diphosphate  (cytoplasm)
   Genes: Pantoea_agglomerans_3__.RAST.CDS.1013

9. diaminohydroxyphosphoribosylaminopyrimidine deaminase, EC 3.5.4.26
   2,5-Diamino-6-hydroxy-4-(5-phosphoribosylamino)-pyrimidine + H2O + H+ → 5-Amino-6-(5-phosphoribosylamino)uracil + Ammonium  (cytoplasm)
   Genes: Pantoea_agglomerans_3__.RAST.CDS.2185 and Pantoea_agglomerans_3__.RAST.CDS.2185

10. 5-amino-6-(5-phosphoribosylamino)uracil reductase, EC 1.1.1.193
   5-Amino-6-(5-phosphoribosylamino)uracil + H+ + NADPH → 5-Amino-6-(5-phosphoribitylamino)uracil + NADP+  (cytoplasm)
   Genes: Pantoea_agglomerans_3__.RAST.CDS.2185

11. pyrimidine phosphatase, EC 3.1.3.-
   5-Amino-6-(5-phosphoribitylamino)uracil + H2O → 4-(1-D-Ribitylamino)-5-aminouracil + phosphate  (cytoplasm)

12. GTP diphosphokinase, EC 2.7.6.5
   ATP + GTP → AMP + Guanosine 3-diphosphate 5-triphosphate + H+  (cytoplasm)
   Genes: Pantoea_agglomerans_3__.RAST.CDS.70 or Pantoea_agglomerans_3__.RAST.CDS.3085

13. 5-Nucleotidase (dTMP), EC 3.1.3.35, 3.1.3.5, 3.1.3.89
   H2O + NMN → phosphate + N-Ribosylnicotinamide  (cytoplasm)
   Genes: Pantoea_agglomerans_3__.RAST.CDS.2114

Genes: Pantoea_agglomerans_3__.RAST.CDS.2185, Pantoea_agglomerans_3__.RAST.CDS.1013, Pantoea_agglomerans_3__.RAST.CDS.3620, Pantoea_agglomerans_3__.RAST.CDS.1863, Pantoea_agglomerans_3__.RAST.CDS.2458, Pantoea_agglomerans_3__.RAST.CDS.1764, Pantoea_agglomerans_3__.RAST.CDS.70, Pantoea_agglomerans_3__.RAST.CDS.3085, Pantoea_agglomerans_3__.RAST.CDS.2114, Pantoea_agglomerans_3__.RAST.CDS.2184, Pantoea_agglomerans_3__.RAST.CDS.3912, Pantoea_agglomerans_3__.RAST.CDS.1361

Subsystem: Vitamin B2 metabolism